L-tyrosine biosynthesis in Buttiauxella izardii

Class: Amino-acid biosynthesis. Proteins placed by automatic annotation (unreviewed entries).

Sub-pathway: (4-hydroxyphenyl)pyruvate from prephenate (NAD(+) route)
Step 1 of 1: prephenate dehydrogenase (EC 1.3.1.12); chorismate mutase (EC 5.4.99.5). Genes: D6029_10705 (A0A3A5JSQ9)
  prephenate + NAD(+) = 3-(4-hydroxyphenyl)pyruvate + CO2 + NADH [RHEA:13869]
  chorismate = prephenate [RHEA:13897]
